Organism: Malus domestica
Source: MapMan bin assignment (PLAZA 5.0)

Genes assigned to this bin (4):
MD05G1325700, MD17G1084300, MD10G1303600, MD09G1096300

MapMan bin: Cellular respiration > oxidative phosphorylation > alternative NAD(P)H dehydrogenase activities > type-II NAD(P)H dehydrogenase activities > NAD(P)H dehydrogenase (NDB)
Identifier: 2.4.2.1.2
Parent bin: Cellular respiration > oxidative phosphorylation > alternative NAD(P)H dehydrogenase activities > type-II NAD(P)H dehydrogenase activities
